Organism: Punica granatum
Source: MapMan bin assignment (PLAZA 5.0)

Genes assigned to this bin (1):
- PGR004G1545

MapMan bin: Lipid metabolism > lipid degradation > phospholipase activities > phospholipase D activities > phospholipase D (PLD-zeta)
Identifier: 5.7.2.4.5
Parent bin: Lipid metabolism > lipid degradation > phospholipase activities > phospholipase D activities
